GMP biosynthesis in Desulfosoma caldarium

Class: Purine metabolism. Proteins placed by automatic annotation (unreviewed entries).

Sub-pathway: GMP from XMP (L-Gln route)
Step 1 of 1: GMP synthase (glutamine-hydrolyzing) (EC 6.3.5.2). Genes: guaA (EDC27_2386, A0A3N1UNY4)
  XMP + L-glutamine + ATP + H2O = GMP + L-glutamate + AMP + diphosphate + 2 H(+) [RHEA:11680]
